Heme O biosynthesis in Algoriphagus ornithinivorans

Class: Porphyrin-containing compound metabolism. Proteins placed by automatic annotation (unreviewed entries).

Sub-pathway: heme O from protoheme
Step 1 of 1: heme o synthase (EC 2.5.1.141). Genes: ctaB (SAMN04488519_10961, A0A1I5IME3)
  heme b + (2E,6E)-farnesyl diphosphate + H2O = Fe(II)-heme o + diphosphate [RHEA:28070]
